# Photosynthesis > photophosphorylation > photosystem II > assembly > membrane fusion protein (VIPP)

Organism: Lupinus albus
Source: MapMan bin assignment (PLAZA 5.0)

Genes assigned to this bin (2):
- Lalb_Chr07g0192831
- Lalb_Chr19g0138461

Identifier: 1.1.1.3.24
Parent bin: Photosynthesis > photophosphorylation > photosystem II > assembly
